Organism: Marine Group I thaumarchaeote SCGC AAA799-E16. Proteins placed by automatic annotation (unreviewed entries).

Sub-pathway: (S)-dihydroorotate from bicarbonate
Step 1 of 3: carbamoyl-phosphate synthase (glutamine-hydrolyzing) (EC 6.3.5.5); glutaminase (EC 3.5.1.2). Genes: carA (AAA799E16_00639, A0A081S6M7)
  hydrogencarbonate + L-glutamine + 2 ATP + H2O = carbamoyl phosphate + L-glutamate + 2 ADP + phosphate + 2 H(+) [RHEA:18633]
  L-glutamine + H2O = L-glutamate + NH4(+) [RHEA:15889]
Step 2 of 3: aspartate carbamoyltransferase (EC 2.1.3.2). Genes: pyrB (AAA799E16_00409, A0A081S7J0)
  carbamoyl phosphate + L-aspartate = N-carbamoyl-L-aspartate + phosphate + H(+) [RHEA:20013]

Sub-pathway: UMP from orotate
Step 1 of 2: orotate phosphoribosyltransferase (EC 2.4.2.10). Genes: pyrE (AAA799E16_00016, A0A081S833)
  orotidine 5'-phosphate + diphosphate = orotate + 5-phospho-alpha-D-ribose 1-diphosphate [RHEA:10380]
Step 2 of 2: orotidine-5'-phosphate decarboxylase (EC 4.1.1.23). Genes: pyrF (AAA799E16_00957, A0A081S5U5)
  orotidine 5'-phosphate + H(+) = UMP + CO2 [RHEA:11596]

Not placed at a step:
Member. Genes: pyrD (AAA799E16_00986, A0A081S5X4)
  (S)-dihydroorotate + A = orotate + AH2 [RHEA:18073]

Pathway: UMP biosynthesis via de novo pathway (pyrimidine metabolism) in Marine Group I thaumarchaeote SCGC AAA799-E16.
